One subsystem of AGORA2 Providencia rustigianii DSM 4541, a genome-scale metabolic model of Providencia rustigianii DSM 4541, version 2.01: 13 reactions and 22 genes.
Reactions are grouped by the subsystem they have in other AGORA2 strains.

reaction | equation | compartment | EC | gene rule | PMID
3-Hydroxyphenylacetate,NADH:oxygen oxidoreductase (3-hydroxylating) | 3-Hydroxyphenylacetate + H+ + NADH + O2 → (3,4-dihydroxyphenyl)acetate + H2O + NAD+ | cytoplasm | 1.14.13.3 | 500637.6.peg.197 or 500637.6.peg.6594 | -
3,4-dihydroxyphenylacetate 2,3-dioxygenase | (3,4-dihydroxyphenyl)acetate + O2 → 5-Carboxymethyl-2-hydroxymuconate semialdehyde + H+ | cytoplasm | 1.13.11.15 | 500637.6.peg.207 or 500637.6.peg.6585 | -
4 carboxy 2 hydroxymuconate 6 semialdehyde dehydrogenase | 5-Carboxymethyl-2-hydroxymuconate semialdehyde + H2O + NAD+ → 5-Carboxymethyl-2-hydroxymuconate + 2 H+ + NADH | cytoplasm | 1.1.1.312 | (500637.6.peg.202 and 500637.6.peg.208) or (500637.6.peg.6584 and 500637.6.peg.6589) | -
5 carboxymethyl 2 hydroxymuconate delta isomerase | 5-Carboxymethyl-2-hydroxymuconate ⇌ 5-Carboxy-2-oxohept-3-enedioate | cytoplasm | 5.3.3.10 | 500637.6.peg.206 or 500637.6.peg.6586 | -
5 carboxy 2 oxohept 3 enedioate decarboxylation | 5-Carboxy-2-oxohept-3-enedioate + H+ → 2-Hydroxyhepta-2-4-dienedioate + CO2 | cytoplasm | 4.1.1.68 | (500637.6.peg.209 and 500637.6.peg.210) or (500637.6.peg.6582 and 500637.6.peg.6583) | -
2-hydroxyhepta-2,4-diene-1,7-dioate isomerase | 2-Hydroxyhepta-2-4-dienedioate ⇌ 2-Oxohept-3-ene-1,7-dioate | cytoplasm | 4.1.1.68 | (500637.6.peg.209 and 500637.6.peg.210) or (500637.6.peg.6582 and 500637.6.peg.6583) | -
2-oxo-hept-3-ene-1,7-dioate hydratase | 2-Oxohept-3-ene-1,7-dioate + H2O → 2,4-Dihydroxyhept-2-enedioate | cytoplasm | 4.2.1.- | 500637.6.peg.201 or 500637.6.peg.6590 | -
2,4-dihydroxyhept-2-ene-1,7-dioic acid aldolase | 2,4-Dihydroxyhept-2-enedioate → Pyruvate + Succinic semialdehyde | cytoplasm | 4.1.2.52 | 500637.6.peg.200 or 500637.6.peg.6591 | -
4-hydroxyphenylacetate,nadh[c]:oxygen oxidoreductase (3-hydroxylating) | 4-hydroxyphenylacetate + H+ + NADH + O2 → (3,4-dihydroxyphenyl)acetate + H2O + NAD+ | cytoplasm | 1.14.13.3 | 500637.6.peg.197 or 500637.6.peg.6594 | -
Arogenate dehydrogenase (NAD+) | L-Arogenate + NAD+ ⇌ CO2 + NADH + L-tyrosine | cytoplasm | 1.3.1.43 | 500637.6.peg.321 or 500637.6.peg.6471 | -
Tyrosine Transaminase | 2-Oxoglutarate + L-tyrosine ⇌ 3-(4-hydroxyphenyl)pyruvate + L-glutamate | cytoplasm | 2.6.1.1, 2.6.1.5, 2.6.1.57, 2.6.1.9 | 500637.6.3113.peg or 500637.6.4446.peg | -
prephenate dehydrogenase | NAD+ + Prephenate → 3-(4-hydroxyphenyl)pyruvate + CO2 + NADH | cytoplasm | 1.3.1.12 | 500637.6.peg.321 or 500637.6.peg.6471 | -
PrephenateNADP+ oxidoreductase(decarboxylating) | NADP+ + Prephenate → 3-(4-hydroxyphenyl)pyruvate + CO2 + NADPH | cytoplasm | 1.3.1.13 | 500637.6.peg.321 or 500637.6.peg.6471 | -

Subsystem: Tyrosine metabolism